# Carbohydrate metabolism > starch metabolism > degradation > hydrolysis and phosphorolysis > plastidial glucanotransferase (DPE1)

Organism: Carica papaya
Source: MapMan bin assignment (PLAZA 5.0)

Genes assigned to this bin (1):
- Cpa.g.sc196.11

Identifier: 3.2.3.3.3
Parent bin: Carbohydrate metabolism > starch metabolism > degradation > hydrolysis and phosphorolysis
